Solute transport > carrier-mediated transport > ZIP family > metal cation transporter (ZIP13)
Amborella trichopoda, MapMan bin assignment (PLAZA 5.0)

Identifier: 24.2.11.2
Parent bin: Solute transport > carrier-mediated transport > ZIP family

Genes assigned to this bin (1):
- ATR1127G216
